# Tp57577_TGAC_v2_gene7966 targets

Organism: Trifolium pratense
Source: PlantRegMap
Method: promoter motif matches that lie in conserved elements or pass the FunTFBS conservation filter

Targets with a functional binding site (FunTFBS) (24):
Tp57577_TGAC_v2_gene30501, Tp57577_TGAC_v2_gene22246, Tp57577_TGAC_v2_gene26167, Tp57577_TGAC_v2_gene12544, Tp57577_TGAC_v2_gene33756, Tp57577_TGAC_v2_gene15280, Tp57577_TGAC_v2_gene15549, Tp57577_TGAC_v2_gene6130, Tp57577_TGAC_v2_gene27274, Tp57577_TGAC_v2_gene24079, Tp57577_TGAC_v2_gene24658, Tp57577_TGAC_v2_gene38613, Tp57577_TGAC_v2_gene22399, Tp57577_TGAC_v2_gene13736, Tp57577_TGAC_v2_gene6576, Tp57577_TGAC_v2_gene23363, Tp57577_TGAC_v2_gene4032, Tp57577_TGAC_v2_gene34099, Tp57577_TGAC_v2_gene12871, Tp57577_TGAC_v2_gene9979, Tp57577_TGAC_v2_gene13317, Tp57577_TGAC_v2_gene30482, Tp57577_TGAC_v2_gene29065, Tp57577_TGAC_v2_gene6103

Targets with a motif in a conserved element (105):
Tp57577_TGAC_v2_gene10072, Tp57577_TGAC_v2_gene10748, Tp57577_TGAC_v2_gene12432, Tp57577_TGAC_v2_gene12746, Tp57577_TGAC_v2_gene12946, Tp57577_TGAC_v2_gene13153, Tp57577_TGAC_v2_gene1342, Tp57577_TGAC_v2_gene13886, Tp57577_TGAC_v2_gene13895, Tp57577_TGAC_v2_gene14028, Tp57577_TGAC_v2_gene14348, Tp57577_TGAC_v2_gene15091, Tp57577_TGAC_v2_gene1527, Tp57577_TGAC_v2_gene15561, Tp57577_TGAC_v2_gene15718, Tp57577_TGAC_v2_gene16004, Tp57577_TGAC_v2_gene16299, Tp57577_TGAC_v2_gene16693, Tp57577_TGAC_v2_gene16709, Tp57577_TGAC_v2_gene16776, Tp57577_TGAC_v2_gene17341, Tp57577_TGAC_v2_gene17841, Tp57577_TGAC_v2_gene18843, Tp57577_TGAC_v2_gene20099, Tp57577_TGAC_v2_gene20964,
Tp57577_TGAC_v2_gene2099, Tp57577_TGAC_v2_gene21189, Tp57577_TGAC_v2_gene21673, Tp57577_TGAC_v2_gene21955, Tp57577_TGAC_v2_gene22440, Tp57577_TGAC_v2_gene22651, Tp57577_TGAC_v2_gene23492, Tp57577_TGAC_v2_gene23971, Tp57577_TGAC_v2_gene23984, Tp57577_TGAC_v2_gene2441, Tp57577_TGAC_v2_gene25644, Tp57577_TGAC_v2_gene25878, Tp57577_TGAC_v2_gene25937, Tp57577_TGAC_v2_gene25939, Tp57577_TGAC_v2_gene26336, Tp57577_TGAC_v2_gene26849, Tp57577_TGAC_v2_gene27334, Tp57577_TGAC_v2_gene27357, Tp57577_TGAC_v2_gene27681, Tp57577_TGAC_v2_gene28543, Tp57577_TGAC_v2_gene2862, Tp57577_TGAC_v2_gene28722, Tp57577_TGAC_v2_gene2931, Tp57577_TGAC_v2_gene29340, Tp57577_TGAC_v2_gene2967,
Tp57577_TGAC_v2_gene29872, Tp57577_TGAC_v2_gene31351, Tp57577_TGAC_v2_gene3144, Tp57577_TGAC_v2_gene31828, Tp57577_TGAC_v2_gene31969, Tp57577_TGAC_v2_gene3224, Tp57577_TGAC_v2_gene32709, Tp57577_TGAC_v2_gene32746, Tp57577_TGAC_v2_gene32791, Tp57577_TGAC_v2_gene32839, Tp57577_TGAC_v2_gene32848, Tp57577_TGAC_v2_gene33435, Tp57577_TGAC_v2_gene33436, Tp57577_TGAC_v2_gene3555, Tp57577_TGAC_v2_gene35960, Tp57577_TGAC_v2_gene36629, Tp57577_TGAC_v2_gene37111, Tp57577_TGAC_v2_gene3720, Tp57577_TGAC_v2_gene37234, Tp57577_TGAC_v2_gene37566, Tp57577_TGAC_v2_gene37953, Tp57577_TGAC_v2_gene38193, Tp57577_TGAC_v2_gene38228, Tp57577_TGAC_v2_gene38323, Tp57577_TGAC_v2_gene38422,
Tp57577_TGAC_v2_gene38614, Tp57577_TGAC_v2_gene38760, Tp57577_TGAC_v2_gene39001, Tp57577_TGAC_v2_gene39040, Tp57577_TGAC_v2_gene39209, Tp57577_TGAC_v2_gene4102, Tp57577_TGAC_v2_gene4323, Tp57577_TGAC_v2_gene4341, Tp57577_TGAC_v2_gene4444, Tp57577_TGAC_v2_gene4601, Tp57577_TGAC_v2_gene4699, Tp57577_TGAC_v2_gene5043, Tp57577_TGAC_v2_gene5203, Tp57577_TGAC_v2_gene5749, Tp57577_TGAC_v2_gene6053, Tp57577_TGAC_v2_gene6165, Tp57577_TGAC_v2_gene6386, Tp57577_TGAC_v2_gene6461, Tp57577_TGAC_v2_gene6467, Tp57577_TGAC_v2_gene6607, Tp57577_TGAC_v2_gene679, Tp57577_TGAC_v2_gene7550, Tp57577_TGAC_v2_gene7954, Tp57577_TGAC_v2_gene8101, Tp57577_TGAC_v2_gene8341,
Tp57577_TGAC_v2_gene8415, Tp57577_TGAC_v2_gene9093, Tp57577_TGAC_v2_gene9569, Tp57577_TGAC_v2_gene9615, Tp57577_TGAC_v2_gene9651
